# Actr3
Organism: Mus musculus (translated from human by orthology)
Identifier: Q99JY9
Protein name: Actin-related protein 3

Regulation collected from pathway and interaction resources:
- Wasf2 (Actin-binding protein WASF2) activates Actr3 [ACSN, BioGRID, HPRD, Wang; PMID 10467124, 10511705, 12054568, 14749719, 16293614, 16702231, 8625410, 9843499, 10381382, 9889097]
- Was (Actin nucleation-promoting factor WAS) activates Actr3 [ACSN, SPIKE; PMID 10467124, 10511705, 12054568, 14749719, 16293614, 16702231, 8625410, 9843499, 17145710]
- Pak1 activates Actr3 [ACSN, Cui2007, Wang; PMID 10467124, 10511705, 12054568, 14749719, 16293614, 16702231, 8625410, 9843499]
- Wasf1 (Actin-binding protein WASF1) activates Actr3 [ACSN, Wang; PMID 10467124, 10511705, 12054568, 14749719, 16293614, 16702231, 8625410, 9843499]
- Wasl (Actin nucleation-promoting factor WASL) activates Actr3 [ACSN, Wang; PMID 10467124, 10511705, 12054568, 14749719, 16293614, 16702231, 8625410, 9843499]
- Cttn (Src substrate cortactin) activates Actr3 [BioGRID, HINT, HPRD, Wang; PMID 12176742, 30562756, 11018051, 11231575, 12732638, 35271311]
- Signalling regulators without a cited paper, each activates Actr3: Abi1, Brk1, Cyfip2, Nckap1 [Wang]; Cdkn1a [Cui2007, Wang]
- Ar (Androgen receptor) regulates transcription of Actr3 [HTRIdb; PMID 20610535]
- Ctcf (Transcriptional repressor CTCF) represses transcription of Actr3 [ORegAnno, PAZAR, DoRothEA confidence A; PMID 22951020]
- Foxp3 (Forkhead box protein P3) regulates transcription of Actr3 [HTRIdb; PMID 20554955]
- Binding partners, no direction known: Actr2 [Cui2007, HINT, HPRD, Wang; PMID 11721045, 11741539, 26496610, 32548263, 32661131, 33961781, 35271311, 38267598]; Arpc1a [HINT, Wang; PMID 26655834, 33961781]; Arpc1b [HINT, Wang; PMID 20404198, 26655834, 33961781]; Arpc2 [HINT, HPRD, Wang; PMID 11721045, 11741539, 32548263, 32661131, 33961781, 35271311, 38267598]; Arpc3 [HINT, HPRD, Wang; PMID 11721045, 11741539, 32548263, 32661131, 33961781, 35271311, 38267598]; Arpc4 [HINT, HPRD, Wang; PMID 11721045, 11741539, 32548263, 32661131, 33961781, 38267598]; Arpc5 [HINT, HPRD, Wang; PMID 26655834, 33961781, 11741539]